MapMan bin: Redox homeostasis > thiol-based redox regulation > thioredoxin activities > nucleoredoxin
Species: Beta vulgaris
Database: MapMan bin assignment (PLAZA 5.0)
Identifier: 10.4.3.8
Parent bin: Redox homeostasis > thiol-based redox regulation > thioredoxin activities

Genes assigned to this bin (5):
EL10Ac6g13688 EL10Ac1g02111 EL10Ac2g03681 EL10Ac6g13686 EL10Ac6g13687
